Betaine biosynthesis via choline pathway in Gopherus agassizii

Class: Amine and polyamine biosynthesis. Proteins placed by automatic annotation (unreviewed entries).

Sub-pathway: betaine aldehyde from choline (cytochrome c reductase route)
Step 1 of 1: choline dehydrogenase (EC 1.1.99.1). Genes: ENSGAGG00000017425.1 (A0A452I847)
  choline + A = betaine aldehyde + AH2 [RHEA:17433]
